LPS core biosynthesis in Roseiarcus fermentans

Class: Bacterial outer membrane biogenesis. Proteins placed by automatic annotation (unreviewed entries).

Member: D-glycero-beta-D-manno-heptose-7-phosphate kinase (EC 2.7.1.167); D-glycero-beta-D-manno-heptose 1-phosphate adenylyltransferase (EC 2.7.7.70). Genes: hldE (DFR50_102235, A0A366FSV1)
  D-glycero-beta-D-manno-heptose 7-phosphate + ATP = D-glycero-beta-D-manno-heptose 1,7-bisphosphate + ADP + H(+) [RHEA:27473]
  D-glycero-beta-D-manno-heptose 1-phosphate + ATP + H(+) = ADP-D-glycero-beta-D-manno-heptose + diphosphate [RHEA:27465]
Member: lipid IVA 3-deoxy-D-manno-octulosonic acid transferase (EC 2.4.99.12). Genes: DFR50_12726 (A0A366EYC0)
  lipid IVA (E. coli) + CMP-3-deoxy-beta-D-manno-octulosonate = alpha-Kdo-(2->6)-lipid IVA (E. coli) + CMP + H(+) [RHEA:28066]
